A KEGG organism pathway
Organism: Bradysia coprophila (Eukaryotes > Animals > Insects > Diptera)
Projected from a reference pathway through KEGG orthologs, so not all of it need apply to this organism.

## Interactions and regulation (reference wiring, genes placed by orthology)
Acetylcholine activates mAChR-A/mAChR-B/mAChR-C.
Dopamine activates Dop1R1/Dop2R/Dop1R2.
Calcitonin activates Dh31-R.
N-Acetylaspartylglutamate activates Nmdar1/Nmdar2/119079976 [GRIN3A].
4-Aminobutanoate activates 119069894 [GABRA].
Acetylcholine activates 119077128 [CHRNA7].
Serotonin activates 119082568 [HTR1] group (119082568 [HTR1], 119083572 [HTR1], 5-HT2A, 5-HT2B, 119067088 [HTR7], 119067089 [HTR7]).
L-Glutamate activates GluRIB group (GluRIB, Nmdar1, Nmdar2, 119079976 [GRIN3A]).
L-Aspartate activates GluRIB group.
L-Cysteate activates GluRIB group.
L-Homocysteic acid activates GluRIB group.
Gpa2/Gpb5 activates Lgr1.
Melatonin activates 119079573 [MTNR1A].
Glycine activates 119080037 [GLRA3].
beta-Alanine activates 119080037 [GLRA3].
Taurine activates 119080037 [GLRA3].
Bombesin activates CCHa1-R/119071691 [BRS3].
Porphyrin activates 119080392 [TSPO].
L-Glutamate/L-Aspartate/L-Cysteate activates 119079730 [GRM6]/119073173 [GRM7].
Adenosine activates AdoR.
4-Aminobutanoate activates GABA-B-R3/GABA-B-R2/GABA-B-R1.
Progesterone activates MSBP/119083165 [PGRMC1_2].
Progesterone activates MSBP/119083165 [PGRMC1_2].

## Genes
119066551: trypsin beta-like [K01312; EC 3.4.21.4]
119069534: trypsin beta-like [K01312; EC 3.4.21.4]
119069565: trypsin-3-like [K01312; EC 3.4.21.4]
119069566: trypsin-3-like [K01312; EC 3.4.21.4]
119070658: trypsin-3-like [K01312; EC 3.4.21.4]
119073104: trypsin-2-like [K01312; EC 3.4.21.4]
119074665: trypsin-3-like [K01312; EC 3.4.21.4]
119075019: trypsin delta-like [K01312; EC 3.4.21.4]
119075154: trypsin alpha-3-like isoform X1 [K01312; EC 3.4.21.4]
119075447: brachyurin-like isoform X1 [K01312; EC 3.4.21.4]
119077421: trypsin alpha-like [K01312; EC 3.4.21.4]
119077506: trypsin-like isoform X1 [K01312; EC 3.4.21.4]
119077659: trypsin-7-like [K01312; EC 3.4.21.4]
119077835: trypsin-like [K01312; EC 3.4.21.4]
119078768: anionic trypsin-1-like [K01312; EC 3.4.21.4]
119079676: trypsin alpha-3-like [K01312; EC 3.4.21.4]
119080775: trypsin-7-like [K01312; EC 3.4.21.4]
119081118: trypsin-1-like [K01312; EC 3.4.21.4]
119081808: trypsin 3A1-like [K01312; EC 3.4.21.4]
119082291: trypsin alpha-3-like [K01312; EC 3.4.21.4]
119082311: trypsin delta-like [K01312; EC 3.4.21.4]
119076626: uncharacterized protein LOC119076626 [K04009]
mAChR-A (119066137): muscarinic acetylcholine receptor DM1 isoform X1 [K04131]
mAChR-B (119069072): probable muscarinic acetylcholine receptor gar-1 [K04131]
mAChR-C (119082345): D(2) dopamine receptor [K04134]
Dop1R1 (119068044): dopamine receptor 1 [K04144]
Dop2R (119076894): dopamine D2-like receptor isoform X1 [K04145]
Dop1R2 (119068246): dopamine receptor 2 [K04148]
119082568: 5-hydroxytryptamine receptor-like isoform X1 [K04153]
119083572: 5-hydroxytryptamine receptor 2A [K04153]
5-HT2A (119076405): 5-hydroxytryptamine receptor 2A isoform X1 [K04157]
5-HT2B (119076462): D(2)-like dopamine receptor [K04157]
119067088: 5-hydroxytryptamine receptor 1-like [K04163]
119067089: 5-hydroxytryptamine receptor 1-like [K04163]
119071691: neuropeptide CCHamide-2 receptor-like [K04170]
CCHa1-R (119075308): neuropeptide CCHamide-1 receptor [K04170]
119067405: cholecystokinin receptor-like [K04194]
119084098: cholecystokinin receptor type A-like [K04194]
119077148: probable G-protein coupled receptor 83 [K04200]
119077273: probable G-protein coupled receptor tkr-1 [K04206]
119071931: RYamide receptor-like [K04210]
119081300: probable G-protein coupled receptor 83 [K04210]
TkR86C (119068559): tachykinin-like peptides receptor 86C isoform X1 [K04224]
119084486: tachykinin-like peptides receptor 99D [K04224]
119081100: prolactin-releasing peptide receptor-like [K04231]
119067013: neuropeptide SIFamide receptor-like [K04239]
119083529: orexin receptor type 1-like isoform X1 [K04239]
Lgr1 (119080404): follicle-stimulating hormone receptor isoform X1 [K04249]
AdoR (119081989): 5-hydroxytryptamine receptor 7 [K04266]
AkhR (119066255): gonadotropin-releasing hormone receptor isoform X1 [K04280]
119079573: melatonin receptor type 1B-A-like isoform X1 [K04285]
Lgr3 (119077952): relaxin receptor 1 [K04307]
Dh31-R (119080268): calcitonin gene-related peptide type 1 receptor isoform X1 [K04577]
119079432: diuretic hormone receptor-like isoform X1 [K04578]
Dh44-R1 (119079434): diuretic hormone receptor-like isoform X1 [K04578]
119079730: LOW QUALITY PROTEIN: metabotropic glutamate receptor 4-like [K04608]
119073173: LOW QUALITY PROTEIN: metabotropic glutamate receptor 7-like [K04609]
GABA-B-R3 (119066490): uncharacterized protein LOC119066490 [K04615]
GABA-B-R2 (119069040): gamma-aminobutyric acid type B receptor subunit 2 isoform X1 [K04615]
GABA-B-R1 (119085245): gamma-aminobutyric acid type B receptor subunit 1 isoform X1 [K04615]
119077128: nicotinic acetylcholine receptor alpha-7 [K04809]
119069004: pyrokinin-1 receptor-like [K05052]
119069720: pyrokinin-1 receptor-like [K05052]
119070065: pyrokinin-1 receptor-like isoform X1 [K05052]
CapaR (119073573): neuropeptides capa receptor isoform X1 [K05052]
119069894: gamma-aminobutyric acid receptor subunit alpha [K05175]
119080037: glycine receptor alpha-3 [K05195]
GluRIB (119069597): glutamate receptor 3 [K05199]
Nmdar1 (119068882): glutamate receptor ionotropic, NMDA 1 [K05208]
Nmdar2 (119069478): glutamate receptor ionotropic, NMDA 2B [K05210]
119079976: glutamate receptor ionotropic, NMDA 3A [K05213]
119080392: translocator protein-like [K05770]
119085776: neuropeptide SIFamide receptor-like [K08375]
CCAP-R (119073768): cardioacceleratory peptide receptor isoform X1 [K08376]
MSBP (119083027): membrane-associated progesterone receptor component 1-like [K17278]
119083165: membrane-associated progesterone receptor component 2-like isoform X1 [K17278]
Gpa2 (119081933): glycoprotein hormone alpha-2 [K25483]
Gpb5 (119081937): glycoprotein hormone beta-5 [K25484]

This pathway is Neuroactive ligand-receptor interaction - Bradysia coprophila.
KEGG pathway bcoo04080
Class: Environmental Information Processing > Signaling molecules and interaction
